CMP-3-deoxy-D-manno-octulosonate biosynthesis in Flagellimonas zhangzhouensis

Class: Nucleotide-sugar biosynthesis. Proteins placed by automatic annotation (unreviewed entries).

Sub-pathway: CMP-3-deoxy-D-manno-octulosonate from 3-deoxy-D-manno-octulosonate and CTP
Step 1 of 1: 3-deoxy-manno-octulosonate cytidylyltransferase (EC 2.7.7.38). Genes: kdsB (SAMN04487892_2841, A0A1H2XVB9)
  3-deoxy-alpha-D-manno-oct-2-ulosonate + CTP = CMP-3-deoxy-beta-D-manno-octulosonate + diphosphate [RHEA:23448]
